# Megasphaera hexanoica MH

Carbohydrate-active enzymes of this genome, by CAZy family (locus or protein name [GenBank protein]).
Taxonomy ID: 1675036
Lineage: cellular organisms; Bacteria; Bacillati; Bacillota; Negativicutes; Veillonellales; Veillonellaceae; Megasphaera
Glycoside Hydrolases (GH) in 13 proteins; GlycosylTransferases (GT) in 29 proteins; Carbohydrate Esterases (CE) in 3 proteins; Carbohydrate-Binding Modules (CBM) in 2 proteins

GH3 (1): ACT01_13160 [AXB83100.1]
GH18 (1): ACT01_10965 [AXB82715.1]
GH23 (4): ACT01_05815 [AXB81784.1]; ACT01_10310 [AXB82591.1]; ACT01_08865 [AXB82340.1]; ACT01_05475 [AXB81730.1]
GH25 (3): ACT01_10340 [AXB82597.1]; ACT01_07010 [AXB82006.1]; ACT01_08910 [AXB82346.1]
GH170 (1): ACT01_03470 [AXB81375.1]
GT2 (6): ACT01_00235 [AXB80797.1]; ACT01_04345 [AXB81531.1]; ACT01_08980 [AXB82358.1]; ACT01_09010 [AXB82364.1]; ACT01_03015 [AXB81288.1]; ACT01_07685 [AXB82128.1]
GT4 (1): ACT01_09005 [AXB82363.1]
GT5 (1): ACT01_08130 [AXB82202.1]
GT8 (3): ACT01_07705 [AXB82131.1]; ACT01_07715 (fragment) [AXB82133.1]; ACT01_07690 [AXB82129.1]
GT9 (3): ACT01_00300 [AXB80808.1]; ACT01_00305 [AXB80809.1]; ACT01_07700 [AXB82130.1]
GT19 (1): ACT01_04945 [AXB81636.1]
GT26 (1): ACT01_04330 [AXB81528.1]
GT28 (2): ACT01_00350 [AXB80817.1]; ACT01_09450 [AXB82444.1]
GT30 (1): ACT01_04955 [AXB83274.1]
GT35 (1): ACT01_08120 [AXB82200.1]
GT51 (2): ACT01_04285 [AXB81519.1]; ACT01_04910 [AXB81629.1]
GT83 (1): ACT01_03010 [AXB81287.1]
GT111 (1): ACT01_09020 [AXB82366.1]
GT113 (1): ACT01_09000 [AXB82362.1]
GT119 (2): ACT01_04190 [AXB81502.1]; ACT01_07930 [AXB82170.1]
GT121 (2): ACT01_07695 [AXB83307.1]; ACT01_04900 [AXB81627.1]
CE4 (1): ACT01_12020 [AXB82903.1]
CE9 (1): ACT01_13165 [AXB83101.1]
CE11 (1): ACT01_04925 (fragment) [AXB81632.1]
CBM34+GH13+GH77 (1): ACT01_08135 [AXB82203.1]
CBM48+GH13 (1): ACT01_08125 [AXB82201.1]